L-proline degradation into L-glutamate in Nitrosospira multiformis ATCC 25196

Class: Amino-acid degradation. Proteins placed by automatic annotation (unreviewed entries).

Sub-pathway: L-glutamate from L-proline
Step 2 of 2: L-glutamate gamma-semialdehyde dehydrogenase (EC 1.2.1.88); proline dehydrogenase (EC 1.5.5.2). Genes: Nmul_A1546 (Q2Y8S2)
  L-glutamate 5-semialdehyde + NAD(+) + H2O = L-glutamate + NADH + 2 H(+) [RHEA:30235]
  L-proline + a quinone = (S)-1-pyrroline-5-carboxylate + a quinol + H(+) [RHEA:23784]
